Phosphatidylinositol phosphate biosynthesis in Cellulomonas rhizosphaerae

Class: Phospholipid metabolism. Proteins placed by automatic annotation (unreviewed entries).

Member. Genes: D1825_08765 (A0A413RM47)
  a CDP-1,2-diacyl-sn-glycerol + 1D-myo-inositol 3-phosphate = a 1,2-diacyl-sn-glycero-3-phospho-(1D-myo-inositol-3-phosphate) + CMP + H(+) [RHEA:60504]
  1,2-di-(9Z-octadecenoyl)-sn-glycero-3-cytidine-5'-diphosphate + 1D-myo-inositol 3-phosphate = 1,2-di-(9Z-octadecenoyl)-sn-glycero-3-phospho-(1D-myo-inositol-3-phosphate) + CMP + H(+) [RHEA:61216]
